Cell cycle organisation > DNA replication > elongation > DNA polymerase epsilon complex > non-catalytic component Dpb4
Spirodela polyrhiza, MapMan bin assignment (PLAZA 5.0)

Identifier: 13.2.3.3.3
Parent bin: Cell cycle organisation > DNA replication > elongation > DNA polymerase epsilon complex

Genes assigned to this bin (1):
- Spipo9G0038600
